# Lipid metabolism > lipid degradation > fatty acid degradation > auxiliary degradation activities > dodecenoyl-CoA isomerase

Organism: Panicum hallii
Source: MapMan bin assignment (PLAZA 5.0)

Genes assigned to this bin (2):
- Pahal.3G204700
- Pahal.5G515200

Identifier: 5.7.3.5.1
Parent bin: Lipid metabolism > lipid degradation > fatty acid degradation > auxiliary degradation activities
